Organism: Fusarium zealandicum. Proteins placed by automatic annotation (unreviewed entries).

Member. Genes: FZEAL_2245 (A0A8H4UR78)
  ATP + H2O = ADP + phosphate + H(+) [RHEA:13065]
Other members. Genes: MEF1 (FZEAL_4462, A0A8H4UM73)

Pathway: polypeptide chain elongation (protein biosynthesis) in Fusarium zealandicum.
